UDP-N-acetyl-alpha-D-glucosamine biosynthesis in Collimonas fungivorans Ter331

Class: Nucleotide-sugar biosynthesis. Proteins placed by automatic annotation (unreviewed entries).

Sub-pathway: UDP-N-acetyl-alpha-D-glucosamine from N-acetyl-alpha-D-glucosamine 1-phosphate
Step 1 of 1: UDP-N-acetylglucosamine diphosphorylase (EC 2.7.7.23); glucosamine-1-phosphate N-acetyltransferase (EC 2.3.1.157). Genes: glmU (CFU_0372, G0AES5)
  N-acetyl-alpha-D-glucosamine 1-phosphate + UTP + H(+) = UDP-N-acetyl-alpha-D-glucosamine + diphosphate [RHEA:13509]
  alpha-D-glucosamine 1-phosphate + acetyl-CoA = N-acetyl-alpha-D-glucosamine 1-phosphate + CoA + H(+) [RHEA:13725]
